A KEGG organism pathway
Organism: Mercurialis annua (annual mercury) (Eukaryotes > Plants > Eudicots > Spurge family)
Derived from the reference map by orthology, which does not show that the pathway is active here.
Only part of this genome's gene assignments is listed here.

Genes
* 126666778: myosin-17-like isoform X1 [K10357]
* 126667107: myosin-15 isoform X1 [K10357]
* 126667885: myosin-6-like isoform X1 [K10357]
* 126673530: F-actin-capping protein subunit alpha [K10364]
* 126654861: F-actin-capping protein subunit beta [K10365]
* 126688152: tubulin gamma [K10389]
* 126669253: kinesin-like protein KIN-13B isoform X1 [K10393]
* 126667467: kinesin-like protein KIN-12C isoform X1 [K10400]
* 126665665: kinesin family member 22 [K10403]
* 126668036: uncharacterized protein LOC126668036 [K10418]
* 126669832: dynein light chain 1, cytoplasmic isoform X1 [K10418]
* 126680576: dynein light chain 1, cytoplasmic [K10418]
* 126680733: dynein light chain 1, cytoplasmic [K10418]
* 126687664: uncharacterized protein LOC126687664 [K10418]
* 126677847: kinesin-like protein KIN-7O isoform X1 [K11498]
* 126680903: kinesin-like protein KIN-7F [K11498]
* 126681036: kinesin-like protein KIN-7C, mitochondrial isoform X1 [K11498]
* 126688042: kinesin-like protein NACK1 [K11498]
* 126688373: kinesin-like protein KIN-8A isoform X1 [K26157]

Name of this pathway: Motor proteins - Mercurialis annua (annual mercury)
KEGG pathway mean04814
Class: Cellular Processes > Cell motility
